# Pyrimidine metabolism - Humidisolicoccus flavus
KEGG pathway hfa00240
Organism: Humidisolicoccus flavus (Prokaryotes > Bacteria > Actinomycetota > Humidisolicoccus)
Derived from the reference map by orthology, which does not show that the pathway is active here.
Class: Metabolism > Nucleotide metabolism

[Pyrimidine deoxyribonucleotide biosynthesis, UDP => dTTP (module M00938, complete in this genome)]
1) UDP => dUDP. dUDP + Thioredoxin disulfide + H2O <=> Thioredoxin + UDP (R02018, EC 1.17.4.1). Catalysed by ribonucleoside-diphosphate reductase alpha chain: nrdE (U2H20_07920); ribonucleoside-diphosphate reductase beta chain: nrdF (U2H20_07925).
2) dUDP <=> dUTP. ATP + dUDP <=> ADP + dUTP (R02331, EC 2.7.4.6). Catalysed by nucleoside-diphosphate kinase: ndk (U2H20_01520).
3) dUTP => dUMP. dUTP + H2O <=> dUMP + Diphosphate (R02100, EC 3.6.1.23). Catalysed by dUTP diphosphatase: dut (U2H20_02200).
4) dUMP => dTMP. dUMP + 5,10-Methylenetetrahydrofolate <=> Dihydrofolate + dTMP (R02101, EC 2.1.1.45). Catalysed by thymidylate synthase: U2H20_04840.
5) dTMP => dTDP. ATP + dTMP <=> ADP + dTDP (R02094, EC 2.7.4.9). Catalysed by dTMP kinase: tmk (U2H20_10820).
6) dTDP <=> dTTP. ATP + dTDP <=> ADP + dTTP (R02093, EC 2.7.4.6). Catalysed by nucleoside-diphosphate kinase: ndk.

[Pyrimidine ribonucleotide biosynthesis, UMP => UDP/UTP,CDP/CTP (module M00052, complete in this genome)]
1) UMP <=> UDP. ATP + UMP <=> ADP + UDP (R00158, EC 2.7.4.22). Catalysed by uridylate kinase: pyrH (U2H20_01080).
2) UDP <=> UTP. ATP + UDP <=> ADP + UTP (R00156, EC 2.7.4.6). Catalysed by nucleoside-diphosphate kinase: ndk.
3) UTP => CTP. ATP + UTP + Ammonia <=> ADP + Orthophosphate + CTP (R00571, EC 6.3.4.2). Catalysed by CTP synthase: U2H20_04530. Alternatively: ATP + UTP + L-Glutamine + H2O <=> ADP + Orthophosphate + CTP + L-Glutamate (R00573, EC 6.3.4.2). Catalysed by CTP synthase: U2H20_04530.
4) CTP <=> CDP. ATP + CDP <=> ADP + CTP (R00570, EC 2.7.4.6). Catalysed by nucleoside-diphosphate kinase: ndk.

[Deoxyribonucleotide biosynthesis, ADP/GDP/CDP/UDP => dATP/dGTP/dCTP/dUTP (module M00053, complete in this genome)]
1) ADP => dADP. dADP + Thioredoxin disulfide + H2O <=> Thioredoxin + ADP (R02017, EC 1.17.4.1). Catalysed by ribonucleoside-diphosphate reductase alpha chain: nrdE; ribonucleoside-diphosphate reductase beta chain: nrdF.
2) dADP => dATP. ATP + dADP <=> ADP + dATP (R01137, EC 2.7.4.6). Catalysed by nucleoside-diphosphate kinase: ndk.
3) New starting compound: GDP => dGDP. dGDP + Thioredoxin disulfide + H2O <=> GDP + Thioredoxin (R02019, EC 1.17.4.1). Catalysed by ribonucleoside-diphosphate reductase alpha chain: nrdE; ribonucleoside-diphosphate reductase beta chain: nrdF.
4) dGDP => dGTP. ATP + dGDP <=> ADP + dGTP (R01857, EC 2.7.4.6). Catalysed by nucleoside-diphosphate kinase: ndk.
5) New starting compound: CDP => dCDP. dCDP + Thioredoxin disulfide + H2O <=> Thioredoxin + CDP (R02024, EC 1.17.4.1). Catalysed by ribonucleoside-diphosphate reductase alpha chain: nrdE; ribonucleoside-diphosphate reductase beta chain: nrdF.
6) dCDP <=> dCTP. ATP + dCDP <=> ADP + dCTP (R02326, EC 2.7.4.6). Catalysed by nucleoside-diphosphate kinase: ndk.
7) New starting compound: UDP => dUDP. Reaction R02018 (nrdE, nrdF), as in step 1 of module M00938.
8) dUDP <=> dUTP. Reaction R02331 (ndk), as in step 2 of module M00938.

[De novo pyrimidine biosynthesis, glutamine (+ PRPP) => UMP (module M00051, partly present)]
1) L-Glutamine => Carbamoyl phosphate. 2 ATP + L-Glutamine + HCO3- + H2O <=> 2 ADP + Orthophosphate + L-Glutamate + Carbamoyl phosphate (R00575, EC 6.3.5.5). Catalysed by carbamoyl-phosphate synthase large subunit: carB (U2H20_02515); carbamoyl-phosphate synthase small subunit: carA (U2H20_02510).
2) Carbamoyl phosphate => N-Carbamoyl-L-aspartate. Carbamoyl phosphate + L-Aspartate <=> Orthophosphate + N-Carbamoyl-L-aspartate (R01397, EC 2.1.3.2). Catalysed by aspartate carbamoyltransferase catalytic subunit: U2H20_02495.
3) N-Carbamoyl-L-aspartate <=> (S)-Dihydroorotate. (S)-Dihydroorotate + H2O <=> N-Carbamoyl-L-aspartate (R01993, EC 3.5.2.3). Catalysed by dihydroorotase: U2H20_02500.
4) (S)-Dihydroorotate <=> Orotate. (S)-Dihydroorotate + Quinone <=> Orotate + Hydroquinone (R01868, EC 1.3.5.2). Catalysed by dihydroorotate dehydrogenase: U2H20_03140.
5) Orotate + 5-Phospho-alpha-D-ribose 1-diphosphate <=> Orotidine 5'-phosphate. Orotidine 5'-phosphate + Diphosphate <=> Orotate + 5-Phospho-alpha-D-ribose 1-diphosphate (R01870, EC 2.4.2.10). Catalysed by orotate phosphoribosyltransferase: pyrE (U2H20_09140).
6) Orotidine 5'-phosphate => UMP. Orotidine 5'-phosphate <=> UMP + CO2 (R00965, EC 4.1.1.23). Catalysed by orotidine-5'-phosphate decarboxylase: pyrF (U2H20_02520).

[Pyrimidine degradation, uracil => beta-alanine, thymine => 3-aminoisobutanoate (module M00046, partly present)]
1) Uracil <=> 5,6-Dihydrouracil. Reaction R00978 or R00977. No gene is listed for this step.
2) 5,6-Dihydrouracil <=> 3-Ureidopropionate. 5,6-Dihydrouracil + H2O <=> 3-Ureidopropionate (R02269, EC 3.5.2.2). Catalysed by dihydropyrimidinase: hydA (U2H20_05375).
3) 3-Ureidopropionate => beta-Alanine. 3-Ureidopropionate + H2O <=> beta-Alanine + CO2 + Ammonia (R00905, EC 3.5.1.6). Catalysed by beta-ureidopropionase: U2H20_05380.
4) New starting compound: Thymine <=> (R)-5,6-Dihydrothymine. Reaction R01415 or R11026. No gene is listed for this step.
5) (R)-5,6-Dihydrothymine <=> (R)-3-Ureidoisobutyrate. (R)-5,6-Dihydrothymine + H2O <=> (R)-3-Ureidoisobutyrate (R03055, EC 3.5.2.2). Catalysed by dihydropyrimidinase: hydA.
6) (R)-3-Ureidoisobutyrate => (R)-3-Amino-2-methylpropanoate. (R)-3-Ureidoisobutyrate + H2O <=> (R)-3-Amino-2-methylpropanoate + CO2 + Ammonia (R04666, EC 3.5.1.6). Catalysed by beta-ureidopropionase: U2H20_05380.

[Further reactions]
  Uracil => UMP. UMP + Diphosphate <=> Uracil + 5-Phospho-alpha-D-ribose 1-diphosphate (R00966, EC 2.4.2.9). Catalysed by uracil phosphoribosyltransferase: upp (U2H20_09975); pyrimidine operon attenuation protein / uracil phosphoribosyltransferase: pyrR (U2H20_02490).
  UMP => Uridine. UMP + H2O <=> Uridine + Orthophosphate (R00963, EC 3.1.3.5). Catalysed by 5'-nucleotidase: U2H20_09550; 5'-nucleotidase: U2H20_09155.
  Uridine => UMP. ATP + Uridine <=> ADP + UMP (R00964, EC 2.7.1.48). Catalysed by uridine kinase: U2H20_04945.
  Uridine => UMP. UTP + Uridine <=> UDP + UMP (R00967). Catalysed by uridine kinase: U2H20_04945.
  Uridine => UMP. GTP + Uridine <=> GDP + UMP (R00968, EC 2.7.1.48). Catalysed by uridine kinase: U2H20_04945.
  Uridine => UMP. ITP + Uridine <=> IDP + UMP (R00970). Catalysed by uridine kinase: U2H20_04945.
  Uridine => Uracil. Uridine + H2O <=> Uracil + D-Ribose (R01080, EC 3.2.2.3). Catalysed by inosine/uridine nucleosidase: U2H20_11060.
  Uridine => UMP. dGTP + Uridine <=> dGDP + UMP (R01880). Catalysed by uridine kinase: U2H20_04945.
  Uridine => UMP. dTTP + Uridine <=> dTDP + UMP (R02097). Catalysed by uridine kinase: U2H20_04945.
  Uridine => UMP. dCTP + Uridine <=> dCDP + UMP (R02327). Catalysed by uridine kinase: U2H20_04945.
  Uridine => UMP. dUTP + Uridine <=> dUDP + UMP (R02332). Catalysed by uridine kinase: U2H20_04945.
  dUMP => dUDP. ATP + dUMP <=> ADP + dUDP (R02098, EC 2.7.4.9). Catalysed by dTMP kinase: tmk.
  dUMP => Deoxyuridine. dUMP + H2O <=> Deoxyuridine + Orthophosphate (R02102, EC 3.1.3.5). Catalysed by 5'-nucleotidase: U2H20_09550; 5'-nucleotidase: U2H20_09155.
  Deoxyuridine => dUMP. ATP + Deoxyuridine <=> ADP + dUMP (R02099, EC 2.7.1.21). Catalysed by thymidine kinase: U2H20_10745.
  Deoxyuridine <=> Uracil. Deoxyuridine + Orthophosphate <=> Uracil + 2-Deoxy-D-ribose 1-phosphate (R02484, EC 2.4.2.4). Catalysed by thymidine phosphorylase: U2H20_11000.
  dTMP => Thymidine. dTMP + H2O <=> Thymidine + Orthophosphate (R01569, EC 3.1.3.5). Catalysed by 5'-nucleotidase: U2H20_09550; 5'-nucleotidase: U2H20_09155.
  Thymidine => dTMP. ATP + Thymidine <=> ADP + dTMP (R01567, EC 2.7.1.21). Catalysed by thymidine kinase: U2H20_10745.
  Thymidine <=> Thymine + 2-Deoxy-D-ribose 1-phosphate. Thymidine + Orthophosphate <=> Thymine + 2-Deoxy-D-ribose 1-phosphate (R01570, EC 2.4.2.4). Catalysed by thymidine phosphorylase: U2H20_11000.
  dTTP => dTMP. dTTP + H2O <=> dTMP + Diphosphate (R11323, EC 3.6.1.-). Catalysed by nucleoside triphosphate pyrophosphatase: U2H20_11115.
  UTP => UMP. UTP + H2O <=> UMP + Diphosphate (R00662, EC 3.6.1.-). Catalysed by nucleoside triphosphate pyrophosphatase: U2H20_11115.
  CTP => CMP. CTP + H2O <=> CMP + Diphosphate (R00515, EC 3.6.1.-). Catalysed by nucleoside triphosphate pyrophosphatase: U2H20_11115.
  Cytidine => CMP. ATP + Cytidine <=> ADP + CMP (R00513, EC 2.7.1.48). Catalysed by uridine kinase: U2H20_04945.
  CMP => Cytidine. CMP + H2O <=> Cytidine + Orthophosphate (R00511, EC 3.1.3.5). Catalysed by 5'-nucleotidase: U2H20_09550; 5'-nucleotidase: U2H20_09155.
  Cytidine => CMP. UTP + Cytidine <=> UDP + CMP (R00516). Catalysed by uridine kinase: U2H20_04945.
  CMP <=> CDP. ATP + CMP <=> ADP + CDP (R00512, EC 2.7.4.25). Catalysed by CMP/dCMP kinase: cmk (U2H20_04490).
  dCMP => Deoxycytidine. dCMP + H2O <=> Deoxycytidine + Orthophosphate (R01664, EC 3.1.3.5). Catalysed by 5'-nucleotidase: U2H20_09550; 5'-nucleotidase: U2H20_09155.
  dCMP <=> dCDP. ATP + dCMP <=> ADP + dCDP (R01665, EC 2.7.4.25). Catalysed by CMP/dCMP kinase: cmk.
  2'-Deoxy-5-hydroxymethylcytidine-5'-diphosphate => 2'-Deoxy-5-hydroxymethylcytidine-5'-triphosphate. 2'-Deoxy-5-hydroxymethylcytidine-5'-diphosphate + ATP <=> 2'-Deoxy-5-hydroxymethylcytidine-5'-triphosphate + ADP (R00139, EC 2.7.4.6). Catalysed by nucleoside-diphosphate kinase: ndk.
  Deoxycytidine => Deoxyuridine. Deoxycytidine + H2O <=> Deoxyuridine + Ammonia (R02485, EC 3.5.4.5). Catalysed by cytidine deaminase: U2H20_10995.
  dCTP => dUTP. dCTP + H2O <=> dUTP + Ammonia (R02325, EC 3.5.4.13). Catalysed by dCTP deaminase: dcd (U2H20_08955).
  Cytidine => CMP. GTP + Cytidine <=> GDP + CMP (R00517, EC 2.7.1.48). Catalysed by uridine kinase: U2H20_04945.
  Cytidine => CMP. dATP + Cytidine <=> dADP + CMP (R01548). Catalysed by uridine kinase: U2H20_04945.
  Cytidine => Uridine. Cytidine + H2O <=> Uridine + Ammonia (R01878, EC 3.5.4.5). Catalysed by cytidine deaminase: U2H20_10995.
  Cytidine => CMP. dGTP + Cytidine <=> dGDP + CMP (R02091). Catalysed by uridine kinase: U2H20_04945.
  Cytidine => CMP. dCTP + Cytidine <=> dCDP + CMP (R02371). Catalysed by uridine kinase: U2H20_04945.
  Cytidine => CMP. dUTP + Cytidine <=> dUDP + CMP (R02372). Catalysed by uridine kinase: U2H20_04945.

[Other genes on the map]
  U2H20_11455

[Modules complete in this genome]
  Pyrimidine ribonucleotide biosynthesis, UMP => UDP/UTP,CDP/CTP (M00052)
  Deoxyribonucleotide biosynthesis, ADP/GDP/CDP/UDP => dATP/dGTP/dCTP/dUTP (M00053)
  Pyrimidine deoxyribonucleotide biosynthesis, UDP => dTTP (M00938)
